Organism: Rivularia PCC 7116, genome GCF_000316665.1 (Cyanobacteriota); 7 of 8 orthologous groups of one pathway present.

- MET3, Sulfate adenylyltransferase small subunit (COG2046; EC 2.7.7.4): RIV7116_RS02320 (WP_015116654.1, 395 aa), RIV7116_RS04790 (WP_015117139.1, 392 aa), RIV7116_RS24580 (WP_015121028.1, 391 aa)
- CysC, Adenylylsulfate kinase (COG0529; EC 2.7.1.25): RIV7116_RS11280 (WP_015118424.1, 183 aa)
- CysH, Phosphoadenylyl sulfate (PAPS) reductase (COG0175; EC 1.8.4.8): RIV7116_RS11575 (WP_015118484.1, 535 aa), RIV7116_RS24575 (WP_015121027.1, 250 aa), RIV7116_RS29300 (WP_015121958.1, 240 aa)
- CysJ, Sulfite reductase alpha subunit (flavoprotein) (COG0369; EC 1.8.1.2): RIV7116_RS30590 (WP_083894108.1, 147 aa)
- CysI, Sulfite reductase beta subunit (hemoprotein) (COG0155; EC 1.8.1.2): RIV7116_RS02660 (WP_015116722.1, 514 aa), RIV7116_RS04210 (WP_015117022.1, 637 aa)
- CysE, Serine acetyltransferase (COG1045; EC 2.3.1.30): RIV7116_RS05975 (WP_015117378.1, 261 aa), RIV7116_RS10430 (WP_015118266.1, 210 aa), RIV7116_RS13515 (WP_015118859.1, 278 aa), RIV7116_RS16890 (WP_015119513.1, 181 aa), RIV7116_RS18595 (WP_015119851.1, 197 aa), RIV7116_RS30805 (WP_015122257.1, 258 aa)
- CysK, Cysteine synthase (COG0031; EC 2.5.1.47): RIV7116_RS22500 (WP_015120625.1, 324 aa), RIV7116_RS27415 (WP_015121586.1, 320 aa), RIV7116_RS31600 (WP_015122414.1, 319 aa)
Not found in this genome: CysN (COG2895)

Pathway or system: Cysteine biosynthesis.
